A KEGG organism pathway
Organism: Sulfitobacter sp. SK012 (Prokaryotes > Bacteria > Alphaproteobacteria > Sulfitobacter)
Genes are placed on KEGG's reference pathway by orthology. The organism may not use every step.

## Reaction sequence 1 (genes listed for only part of it)
Step 1: Palmitoyl-CoA => trans-Hexadec-2-enoyl-CoA. Palmitoyl-CoA + FAD <=> trans-Hexadec-2-enoyl-CoA + FADH2 (R01279, EC 1.3.8.7). Catalysed by acyl-CoA dehydrogenase: C1J03_22120, C1J03_06260, C1J03_14400.
Step 2: trans-Hexadec-2-enoyl-CoA <=> (S)-3-Hydroxyhexadecanoyl-CoA. (S)-3-Hydroxyhexadecanoyl-CoA <=> trans-Hexadec-2-enoyl-CoA + H2O (R04738, EC 4.2.1.17). Catalysed by 3-hydroxyacyl-CoA dehydrogenase / enoyl-CoA hydratase / 3-hydroxybutyryl-CoA epimerase: C1J03_04790.
Step 3: (S)-3-Hydroxyhexadecanoyl-CoA <=> 3-Oxopalmitoyl-CoA. (S)-3-Hydroxyhexadecanoyl-CoA + NAD+ <=> 3-Oxopalmitoyl-CoA + NADH + H+ (R04737, EC 1.1.1.35). Catalysed by 3-hydroxyacyl-CoA dehydrogenase / enoyl-CoA hydratase / 3-hydroxybutyryl-CoA epimerase: C1J03_04790; 3-hydroxyacyl-CoA dehydrogenase: C1J03_19700.
Step 4: 3-Oxopalmitoyl-CoA <=> Tetradecanoyl-CoA + Acetyl-CoA. Reaction R03991. No gene is listed for this step.
Step 5: Tetradecanoyl-CoA => trans-Tetradec-2-enoyl-CoA. Tetradecanoyl-CoA + FAD <=> trans-Tetradec-2-enoyl-CoA + FADH2 (R03990, EC 1.3.8.7). Catalysed by acyl-CoA dehydrogenase: C1J03_22120, C1J03_06260, C1J03_14400.
Step 6: trans-Tetradec-2-enoyl-CoA <=> (S)-3-Hydroxytetradecanoyl-CoA. (S)-3-Hydroxytetradecanoyl-CoA <=> trans-Tetradec-2-enoyl-CoA + H2O (R04740, EC 4.2.1.17). Catalysed by 3-hydroxyacyl-CoA dehydrogenase / enoyl-CoA hydratase / 3-hydroxybutyryl-CoA epimerase: C1J03_04790.
Step 7: (S)-3-Hydroxytetradecanoyl-CoA <=> 3-Oxotetradecanoyl-CoA. (S)-3-Hydroxytetradecanoyl-CoA + NAD+ <=> 3-Oxotetradecanoyl-CoA + NADH (R04739, EC 1.1.1.35). Catalysed by 3-hydroxyacyl-CoA dehydrogenase / enoyl-CoA hydratase / 3-hydroxybutyryl-CoA epimerase: C1J03_04790; 3-hydroxyacyl-CoA dehydrogenase: C1J03_19700.
Step 8: 3-Oxotetradecanoyl-CoA <=> Lauroyl-CoA + Acetyl-CoA. Reaction R03858. No gene is listed for this step.
Step 9: Lauroyl-CoA => 2-trans-Dodecenoyl-CoA. Lauroyl-CoA + FAD <=> 2-trans-Dodecenoyl-CoA + FADH2 (R03857, EC 1.3.8.7). Catalysed by acyl-CoA dehydrogenase: C1J03_22120, C1J03_06260, C1J03_14400.
Step 10: 2-trans-Dodecenoyl-CoA <=> (S)-3-Hydroxydodecanoyl-CoA. (S)-3-Hydroxydodecanoyl-CoA <=> 2-trans-Dodecenoyl-CoA + H2O (R04170, EC 4.2.1.17). Catalysed by 3-hydroxyacyl-CoA dehydrogenase / enoyl-CoA hydratase / 3-hydroxybutyryl-CoA epimerase: C1J03_04790.
Step 11: (S)-3-Hydroxydodecanoyl-CoA <=> 3-Oxododecanoyl-CoA. (S)-3-Hydroxydodecanoyl-CoA + NAD+ <=> 3-Oxododecanoyl-CoA + NADH + H+ (R04741, EC 1.1.1.35). Catalysed by 3-hydroxyacyl-CoA dehydrogenase / enoyl-CoA hydratase / 3-hydroxybutyryl-CoA epimerase: C1J03_04790; 3-hydroxyacyl-CoA dehydrogenase: C1J03_19700.
Step 12: 3-Oxododecanoyl-CoA <=> Decanoyl-CoA + Acetyl-CoA. Reaction R04742. No gene is listed for this step.
Step 13: Decanoyl-CoA => trans-Dec-2-enoyl-CoA. Decanoyl-CoA + FAD <=> trans-Dec-2-enoyl-CoA + FADH2 (R04754, EC 1.3.8.7). Catalysed by acyl-CoA dehydrogenase: C1J03_22120, C1J03_06260, C1J03_14400.
Step 14: trans-Dec-2-enoyl-CoA <=> (S)-Hydroxydecanoyl-CoA. (S)-Hydroxydecanoyl-CoA <=> trans-Dec-2-enoyl-CoA + H2O (R04744, EC 4.2.1.17). Catalysed by 3-hydroxyacyl-CoA dehydrogenase / enoyl-CoA hydratase / 3-hydroxybutyryl-CoA epimerase: C1J03_04790.
Step 15: (S)-Hydroxydecanoyl-CoA <=> 3-Oxodecanoyl-CoA. (S)-Hydroxydecanoyl-CoA + NAD+ <=> 3-Oxodecanoyl-CoA + NADH + H+ (R04743, EC 1.1.1.35). Catalysed by 3-hydroxyacyl-CoA dehydrogenase: C1J03_19700.
Step 16: 3-Oxodecanoyl-CoA <=> Octanoyl-CoA + Acetyl-CoA. Reaction R03778. No gene is listed for this step.
Step 17: Octanoyl-CoA => trans-Oct-2-enoyl-CoA. Octanoyl-CoA + FAD <=> trans-Oct-2-enoyl-CoA + FADH2 (R03777, EC 1.3.8.7). Catalysed by acyl-CoA dehydrogenase: C1J03_22120, C1J03_06260, C1J03_14400.
Step 18: trans-Oct-2-enoyl-CoA <=> (S)-3-Hydroxyoctanoyl-CoA. (S)-3-Hydroxyoctanoyl-CoA <=> trans-Oct-2-enoyl-CoA + H2O (R04746, EC 4.2.1.17). Catalysed by 3-hydroxyacyl-CoA dehydrogenase / enoyl-CoA hydratase / 3-hydroxybutyryl-CoA epimerase: C1J03_04790.
Step 19: (S)-3-Hydroxyoctanoyl-CoA <=> 3-Oxooctanoyl-CoA. (S)-3-Hydroxyoctanoyl-CoA + NAD+ <=> 3-Oxooctanoyl-CoA + NADH + H+ (R04745, EC 1.1.1.35). Catalysed by 3-hydroxyacyl-CoA dehydrogenase / enoyl-CoA hydratase / 3-hydroxybutyryl-CoA epimerase: C1J03_04790; 3-hydroxyacyl-CoA dehydrogenase: C1J03_19700.
Step 20: 3-Oxooctanoyl-CoA <=> Hexanoyl-CoA + Acetyl-CoA. Reaction R04747. No gene is listed for this step.
Step 21: Hexanoyl-CoA => trans-Hex-2-enoyl-CoA. Hexanoyl-CoA + FAD <=> trans-Hex-2-enoyl-CoA + FADH2 (R04751, EC 1.3.8.7). Catalysed by acyl-CoA dehydrogenase: C1J03_22120, C1J03_06260, C1J03_14400.
Step 22: trans-Hex-2-enoyl-CoA <=> (S)-Hydroxyhexanoyl-CoA. (S)-Hydroxyhexanoyl-CoA <=> trans-Hex-2-enoyl-CoA + H2O (R04749, EC 4.2.1.17). Catalysed by 3-hydroxyacyl-CoA dehydrogenase / enoyl-CoA hydratase / 3-hydroxybutyryl-CoA epimerase: C1J03_04790.
Step 23: (S)-Hydroxyhexanoyl-CoA <=> 3-Oxohexanoyl-CoA. (S)-Hydroxyhexanoyl-CoA + NAD+ <=> 3-Oxohexanoyl-CoA + NADH + H+ (R04748, EC 1.1.1.35). Catalysed by 3-hydroxyacyl-CoA dehydrogenase / enoyl-CoA hydratase / 3-hydroxybutyryl-CoA epimerase: C1J03_04790; 3-hydroxyacyl-CoA dehydrogenase: C1J03_19700.
Step 24: 3-Oxohexanoyl-CoA <=> Butanoyl-CoA + Acetyl-CoA. Acetyl-CoA + Butanoyl-CoA <=> CoA + 3-Oxohexanoyl-CoA (R01177, EC 2.3.1.9). Catalysed by acetyl-CoA C-acetyltransferase: C1J03_23250, C1J03_19695, C1J03_04330, C1J03_24320, C1J03_04800, C1J03_02045, C1J03_02375.
Step 25: Butanoyl-CoA => Crotonoyl-CoA. Butanoyl-CoA + FAD <=> FADH2 + Crotonoyl-CoA (R01175, EC 1.3.8.7). Catalysed by acyl-CoA dehydrogenase: C1J03_22120, C1J03_06260, C1J03_14400.
Step 26: Crotonoyl-CoA <=> (S)-3-Hydroxybutanoyl-CoA. (S)-3-Hydroxybutanoyl-CoA <=> Crotonoyl-CoA + H2O (R03026, EC 4.2.1.17). Catalysed by 3-hydroxyacyl-CoA dehydrogenase / enoyl-CoA hydratase / 3-hydroxybutyryl-CoA epimerase: C1J03_04790.
Step 27: (S)-3-Hydroxybutanoyl-CoA <=> Acetoacetyl-CoA. (S)-3-Hydroxybutanoyl-CoA + NAD+ <=> Acetoacetyl-CoA + NADH + H+ (R01975, EC 1.1.1.35). Catalysed by 3-hydroxyacyl-CoA dehydrogenase / enoyl-CoA hydratase / 3-hydroxybutyryl-CoA epimerase: C1J03_04790; 3-hydroxyacyl-CoA dehydrogenase: C1J03_19700.
Step 28: Acetoacetyl-CoA <=> Acetyl-CoA. 2 Acetyl-CoA <=> CoA + Acetoacetyl-CoA (R00238, EC 2.3.1.9). Catalysed by acetyl-CoA C-acetyltransferase: C1J03_23250, C1J03_19695, C1J03_04330, C1J03_24320, C1J03_04800, C1J03_02045, C1J03_02375.

## Further reactions
Hexadecanoic acid <=> Palmitoyl-CoA. ATP + Hexadecanoic acid + CoA <=> AMP + Palmitoyl-CoA + Diphosphate (R01280, EC 6.2.1.3). Catalysed by long-chain-fatty-acid---CoA ligase: C1J03_20870, C1J03_22380, C1J03_02380.
(S)-3-Hydroxybutanoyl-CoA <=> (R)-3-Hydroxybutanoyl-CoA (R03276, EC 5.1.2.3). Catalysed by 3-hydroxyacyl-CoA dehydrogenase / enoyl-CoA hydratase / 3-hydroxybutyryl-CoA epimerase: C1J03_04790.
Glutaryl-CoA => Crotonoyl-CoA. Glutaryl-CoA + FAD <=> FADH2 + Crotonoyl-CoA + CO2 (R02487, EC 1.3.8.6). Catalysed by glutaryl-CoA dehydrogenase: C1J03_04890.
Primary alcohol <=> Aldehyde. Primary alcohol + NAD+ <=> Aldehyde + NADH + H+ (R00623, EC 1.1.1.1). Catalysed by S-(hydroxymethyl)glutathione dehydrogenase / alcohol dehydrogenase: C1J03_17665.
Aldehyde <=> Fatty acid. Aldehyde + NAD+ + H2O <=> Fatty acid + NADH + H+ (R00631, EC 1.2.1.3). Catalysed by aldehyde dehydrogenase (NAD+): C1J03_24855, C1J03_21545, C1J03_02090, C1J03_21010.
Fatty acid => omega-Hydroxy fatty acid. Fatty acid + Oxygen + 2 Reduced rubredoxin + 2 H+ <=> omega-Hydroxy fatty acid + 2 Oxidized rubredoxin + H2O (R01347, EC 1.14.15.3). Catalysed by alkane 1-monooxygenase: C1J03_01805.
Oxidized rubredoxin => Reduced rubredoxin. 2 Reduced rubredoxin + NAD+ + H+ <=> 2 Oxidized rubredoxin + NADH (R02000, EC 1.18.1.3). Catalysed by 3-phenylpropionate/trans-cinnamate dioxygenase ferredoxin reductase component: C1J03_21295.
Reduced rubredoxin + Alkane => Primary alcohol + Oxidized rubredoxin. Alkane + 2 Reduced rubredoxin + Oxygen + 2 H+ <=> 2 Oxidized rubredoxin + Primary alcohol + H2O (R02281, EC 1.14.15.3). Catalysed by alkane 1-monooxygenase: C1J03_01805.

Name of this pathway: Fatty acid degradation - Sulfitobacter sp. SK012
KEGG pathway sulz00071
Class: Metabolism > Lipid metabolism

## Modules complete in this genome
beta-Oxidation, acyl-CoA synthesis (M00086)
beta-Oxidation (M00087)
